Pathway: Valine, leucine and isoleucine biosynthesis - Actinobacteria bacterium
KEGG pathway abai00290
Organism: Actinobacteria bacterium (Prokaryotes > Bacteria > Actinomycetota > unclassified Actinomycetes)
The steps and any description are KEGG's general ones. This genome's genes are matched to them by orthology.
Only part of this genome's gene assignments is listed here.
Class: Metabolism > Amino acid metabolism

[Valine/isoleucine biosynthesis, pyruvate => valine / 2-oxobutanoate => isoleucine (module M00019, complete in this genome)]
Step 1: Pyruvate => (S)-2-Acetolactate. (S)-2-Acetolactate + CO2 <=> 2 Pyruvate (R00226, EC 2.2.1.6). Catalysed by acetolactate synthase I/II/III large subunit: IMCC26256_111317, IMCC26256_111904, IMCC26256_11516; acetolactate synthase I/III small subunit: IMCC26256_111903.
Step 2: (S)-2-Acetolactate <=> 3-Hydroxy-3-methyl-2-oxobutanoic acid (R05071, EC 1.1.1.86). Catalysed by ketol-acid reductoisomerase: IMCC26256_111902.
Step 3: 3-Hydroxy-3-methyl-2-oxobutanoic acid <=> (R)-2,3-Dihydroxy-3-methylbutanoate. (R)-2,3-Dihydroxy-3-methylbutanoate + NADP+ <=> 3-Hydroxy-3-methyl-2-oxobutanoic acid + NADPH + H+ (R04440, EC 1.1.1.86). Catalysed by ketol-acid reductoisomerase: IMCC26256_111902.
Alternative to steps 2-3: (S)-2-Acetolactate => (R)-2,3-Dihydroxy-3-methylbutanoate. (R)-2,3-Dihydroxy-3-methylbutanoate + NADP+ <=> (S)-2-Acetolactate + NADPH + H+ (R04439, EC 1.1.1.86). Catalysed by ketol-acid reductoisomerase: IMCC26256_111902.
Step 4: (R)-2,3-Dihydroxy-3-methylbutanoate => 3-Methyl-2-oxobutanoic acid. (R)-2,3-Dihydroxy-3-methylbutanoate <=> 3-Methyl-2-oxobutanoic acid + H2O (R04441, EC 4.2.1.9). Catalysed by dihydroxy-acid dehydratase: IMCC26256_111906.
Step 5: 3-Methyl-2-oxobutanoic acid => L-Valine. L-Valine + 2-Oxoglutarate <=> 3-Methyl-2-oxobutanoic acid + L-Glutamate (R01214, EC 2.6.1.42). Catalysed by branched-chain amino acid aminotransferase: IMCC26256_111656, IMCC26256_11680.
Step 6: New starting compound: 2-Oxobutanoate => (S)-2-Aceto-2-hydroxybutanoate. Pyruvate + 2-Oxobutanoate <=> (S)-2-Aceto-2-hydroxybutanoate + CO2 (R08648, EC 2.2.1.6). Catalysed by acetolactate synthase I/II/III large subunit: IMCC26256_111317, IMCC26256_111904, IMCC26256_11516; acetolactate synthase I/III small subunit: IMCC26256_111903.
Step 7: (S)-2-Aceto-2-hydroxybutanoate <=> (R)-3-Hydroxy-3-methyl-2-oxopentanoate (R05069, EC 1.1.1.86). Catalysed by ketol-acid reductoisomerase: IMCC26256_111902.
Step 8: (R)-3-Hydroxy-3-methyl-2-oxopentanoate <=> (R)-2,3-Dihydroxy-3-methylpentanoate. (R)-2,3-Dihydroxy-3-methylpentanoate + NADP+ <=> (R)-3-Hydroxy-3-methyl-2-oxopentanoate + NADPH + H+ (R05068, EC 1.1.1.86). Catalysed by ketol-acid reductoisomerase: IMCC26256_111902.
Step 9: (R)-2,3-Dihydroxy-3-methylpentanoate => (S)-3-Methyl-2-oxopentanoic acid. (R)-2,3-Dihydroxy-3-methylpentanoate <=> (S)-3-Methyl-2-oxopentanoic acid + H2O (R05070, EC 4.2.1.9). Catalysed by dihydroxy-acid dehydratase: IMCC26256_111906.
Step 10: (S)-3-Methyl-2-oxopentanoic acid => L-Isoleucine. L-Isoleucine + 2-Oxoglutarate <=> (S)-3-Methyl-2-oxopentanoic acid + L-Glutamate (R02199, EC 2.6.1.42). Catalysed by branched-chain amino acid aminotransferase: IMCC26256_111656, IMCC26256_11680.

[Leucine biosynthesis, 2-oxoisovalerate => 2-oxoisocaproate (module M00432, complete in this genome)]
Step 1: 3-Methyl-2-oxobutanoic acid + Acetyl-CoA => alpha-Isopropylmalate. alpha-Isopropylmalate + CoA <=> Acetyl-CoA + 3-Methyl-2-oxobutanoic acid + H2O (R01213, EC 2.3.3.13). Catalysed by 2-isopropylmalate synthase: IMCC26256_11666, IMCC26256_11681.
Step 2: alpha-Isopropylmalate <=> (2R,3S)-3-Isopropylmalate. alpha-Isopropylmalate <=> 2-Isopropylmaleate + H2O (R03968, EC 4.2.1.33). Catalysed by 3-isopropylmalate/(R)-2-methylmalate dehydratase large subunit: IMCC26256_11669; 3-isopropylmalate/(R)-2-methylmalate dehydratase small subunit: IMCC26256_11668. Then: (2R,3S)-3-Isopropylmalate <=> 2-Isopropylmaleate + H2O (R04001, EC 4.2.1.33). Catalysed by 3-isopropylmalate/(R)-2-methylmalate dehydratase large subunit: IMCC26256_11669; 3-isopropylmalate/(R)-2-methylmalate dehydratase small subunit: IMCC26256_11668.
Step 3: (2R,3S)-3-Isopropylmalate => 4-Methyl-2-oxopentanoate. (2R,3S)-3-Isopropylmalate + NAD+ <=> (2S)-2-Isopropyl-3-oxosuccinate + NADH + H+ (R04426, EC 1.1.1.85). Catalysed by 3-isopropylmalate dehydrogenase: IMCC26256_11679. Then: 4-Methyl-2-oxopentanoate + CO2 <=> (2S)-2-Isopropyl-3-oxosuccinate (R01652). Non-enzymatic.

[Isoleucine biosynthesis, pyruvate => 2-oxobutanoate (module M00535, partly present)]
Step 1: Pyruvate => (R)-2-Methylmalate. Reaction R07399.
Step 2: (R)-2-Methylmalate => 2-Methylmaleate. (R)-2-Methylmalate <=> 2-Methylmaleate + H2O (R03896, EC 4.2.1.35). Catalysed by 3-isopropylmalate/(R)-2-methylmalate dehydratase large subunit: IMCC26256_11669; 3-isopropylmalate/(R)-2-methylmalate dehydratase small subunit: IMCC26256_11668.
Step 3: 2-Methylmaleate => D-erythro-3-Methylmalate. 2-Methylmaleate + H2O <=> D-erythro-3-Methylmalate (R03898, EC 4.2.1.35). Catalysed by 3-isopropylmalate/(R)-2-methylmalate dehydratase large subunit: IMCC26256_11669; 3-isopropylmalate/(R)-2-methylmalate dehydratase small subunit: IMCC26256_11668.
Step 4: D-erythro-3-Methylmalate => 2-Oxobutanoate. 2-Oxobutanoate + CO2 + NADH + H+ <=> D-erythro-3-Methylmalate + NAD+ (R00994, EC 1.1.1.85). Catalysed by 3-isopropylmalate dehydrogenase: IMCC26256_11679.

[Further reactions]
L-Leucine <=> 4-Methyl-2-oxopentanoate. L-Leucine + 2-Oxoglutarate <=> 4-Methyl-2-oxopentanoate + L-Glutamate (R01090, EC 2.6.1.42). Catalysed by branched-chain amino acid aminotransferase: IMCC26256_111656, IMCC26256_11680.

[Modules complete in this genome]
Valine/isoleucine biosynthesis, pyruvate => valine / 2-oxobutanoate => isoleucine (M00019)
Leucine biosynthesis, 2-oxoisovalerate => 2-oxoisocaproate (M00432)
